A KEGG organism pathway
Organism: Epilithonimonas vandammei (Prokaryotes > Bacteria > Bacteroidota > Epilithonimonas)
Derived from the reference map by orthology, which does not show that the pathway is active here.
Only part of this genome's gene assignments is listed here.

[Reactions]
- beta-Alanine => Pantothenate. ATP + (R)-Pantoate + beta-Alanine <=> AMP + Diphosphate + Pantothenate (R02473, EC 6.3.2.1). Catalysed by pantoate--beta-alanine ligase: EIB75_14540.

The pathway described above: beta-Alanine metabolism - Epilithonimonas vandammei
KEGG pathway eva00410
Class: Metabolism > Metabolism of other amino acids
